Organism: Beta vulgaris subsp. vulgaris
Source: MapMan bin assignment (MapMan store resource 534)

Genes assigned to this bin (1):
- bv6_151510_nyfe

MapMan bin: Cell division > DNA replication > elongation > DNA polymerase alpha complex > replication fork tethering component POLA2
Identifier: 13.1.3.1.2
Parent bin: Cell division > DNA replication > elongation > DNA polymerase alpha complex
